A KEGG organism pathway
Organism: Flavobacterium capsici (Prokaryotes > Bacteria > Bacteroidota > Flavobacterium)
Projected from a reference pathway through KEGG orthologs, so not all of it need apply to this organism.
Only part of this genome's gene assignments is listed here.

Genes:
mnmA (RN605_12910): (GenBank) tRNA 2-thiouridine(34) synthase MnmA [K00566; EC 2.8.1.13]
RN605_03490: cysteine desulfurase family protein [K04487; EC 2.8.1.7]

Name of this pathway: Sulfur relay system - Flavobacterium capsici
KEGG pathway fcj04122
Class: Genetic Information Processing > Folding, sorting and degradation
